One subsystem of Hypericibacter-adhaerens (paromita98/RECONSTRUCTION-OF-GENOME-SCALE-METABOLIC-MODEL), a genome-scale metabolic model of Hypericibacter adhaerens: 3 reactions.

1. 3-oxoadipate:NAD+ oxidoreductase, EC 1.3.1.32
   H+ + NADH + Maleylacetate -> NAD + 3-Oxoadipate  (cytosol)

2. 3-oxoadipate:NADP+ oxidoreductase, EC 1.3.1.32
   H+ + NADPH + Maleylacetate -> NADP + 3-Oxoadipate  (cytosol)

3. maleylacetate reductase, EC 1.3.1.32
   H+ + NADH + 5-Methylmaleylacetate -> NAD + 2-Methyl-3-oxoadipate  (cytosol)

Subsystem: 3,5-dichlorocatechol degradation